Organism: Pseudomonas floridensis. Proteins placed by automatic annotation (unreviewed entries).

Sub-pathway: protoheme from protoporphyrin-IX
Step 1 of 1: protoporphyrin ferrochelatase (EC 4.98.1.1); coproporphyrin ferrochelatase (EC 4.99.1.9). Genes: hemH (BZK31_22450, A0A1X0N272)
  heme b + 2 H(+) = protoporphyrin IX + Fe(2+) [RHEA:22584]
  Fe-coproporphyrin III + 2 H(+) = coproporphyrin III + Fe(2+) [RHEA:49572]

Pathway: protoheme biosynthesis (porphyrin-containing compound metabolism) in Pseudomonas floridensis.
